EMBL GEMs Pseudoalteromonas byunsanensis JCM 12483: Nucleotides and nucleic acids
Organism: Pseudoalteromonas byunsanensis JCM 12483
4 reactions and 1 gene.
The model file names no subsystems; reactions are grouped by the subsystem or pathway that their identifiers have in BiGG, VMH, KEGG or MetaCyc, so a group may be only a fragment of its pathway.

1. 3  nucleotidase  3  AMP (3NUCLE1), EC 3.1.3.6
   H2O + 3'-AMP -> Adenosine + Phosphate  (cytosol)
   Genes: WP_070993765.1

2. 3  nucleotidase  3  UMP (3NUCLE2), EC 3.1.3.6
   H2O + 3'-UMP -> Phosphate + Uridine  (cytosol)
   Genes: WP_070993765.1

3. 3  nucleotidase  3  cMP (3NUCLE3), EC 3.1.3.6
   H2O + 3'-cmp -> Cytidine + Phosphate  (cytosol)
   Genes: WP_070993765.1

4. 3  nucleotidase  guanosine 3  phosphate (3NUCLE4), EC 3.1.3.6
   H2O + 3'-GMP -> Guanosine + Phosphate  (cytosol)
   Genes: WP_070993765.1